Organism: Panicum hallii
Source: MapMan bin assignment (PLAZA 5.0)

Genes assigned to this bin (1):
- Pahal.1G050300

MapMan bin: Cell cycle organisation > DNA replication > maturation > ribonuclease H2 complex > subunit C
Identifier: 13.2.4.1.3
Parent bin: Cell cycle organisation > DNA replication > maturation > ribonuclease H2 complex
